Organism: Carica papaya
Source: MapMan bin assignment (PLAZA 5.0)

Genes assigned to this bin (2):
- Cpa.g.sc16.50
- Cpa.g.sc92.13

MapMan bin: Enzyme classification > EC_6 ligases > EC_6.3 ligase forming carbon-nitrogen bond
Identifier: 50.6.3
Parent bin: Enzyme classification > EC_6 ligases
